urate conversion to allantoin II

Organism: Mimulus guttatus
Source: MguttatusCyc enzyme list, placed on PMN pathways by enzyme name (computationally predicted pathway/genome database)

Identifier: PWY-7394
Pathway class: Urate Degradation
Linked pathways: (S)-(+)-allantoin -> Allantoin Degradation
Evidence in the reference record: computational

Summary (from the reference record of this pathway):
Summary from MetaCyc:

The purine degradation pathway plays an important role in nitrogen metabolism in most organisms. The final product of de novo purine biosynthesis, IMP, is degraded through sequential enzymatic steps into urate, which contains a high level of nitrogen [PMID 11891236] (see purine nucleotides degradation II (aerobic)). In most organisms, including some bacteria, plants, and certain animals, urate is metabolized via a common pathway, producing the stereospecific form (S)-(+)-allantoin as the final product [PMID 16317038]. Some organisms that are not able to degrade urate include humans, apes, birds and reptiles [PMID 16462750].

It has previously been thought that allantoin is formed from urate in a single step, catalyzed by urate oxidase. However, it is now established that the process involves three different enzymes [PMID 16462750]. In the first step of the pathway urate is oxidized to (S)-5-hydroxyisourate. There are four analogous types of urate hydroxylase enzymes, all of which hydroxylate urate to (S)-5-hydroxyisourate. The first type, encoded by the G-10284 gene, was discovered in Glycine max [PMID 16593585]. The other three types are represented by the HpxO from Klebsiella pneumoniae [PMID 19260710], HpyO from Xanthomonas campestris [PMID 23760935], and PuuD from Agrobacterium tumefaciens [PMID 26349049].

(S)-5-hydroxyisourate is relatively unstable, and indeed decomposes in vitro to yield allantoin. However, this spontaneous reaction is unlikely to be physiologically relevant, because spontaneous decomposition yields racemic allantoin, while organisms contain mostly the (S)-(+)-allantoin enantiomer.

An enzyme that catalyzes the hydrolysis of the N1-C6 bond of (S)-5-hydroxyisourate, forming (S)-2-oxo-4-hydroxy-4-carboxy-5-ureidoimidazoline, has been discovered and isolated from Glycine max [PMID 10567345]. An enzyme that catalyzes the decarboxylation of (S)-2-oxo-4-hydroxy-4-carboxy-5-ureidoimidazoline to (S)-(+)-allantoin was first discovered in mouse [PMID 16462750] and eventually purified from Klebsiella pneumoniae [PMID 20826786].

Steps:
1. urate + NADH + H+ + dioxygen => (S)-5-hydroxyisourate + NAD+ + H2O (EC 1.14.13.113; RXN-11186)
   enzyme: FAD-dependent urate hydroxylase, encoded by Migut.B00068, Migut.A01046
2. (S)-5-hydroxyisourate + H2O => (S)-2-oxo-4-hydroxy-4-carboxy-5-ureidoimidazoline + H+ (EC 3.5.2.17; 3.5.2.17-RXN)
   enzyme: 5-hydroxyisourate hydrolase, encoded by Migut.N01815
3. H+ + (S)-2-oxo-4-hydroxy-4-carboxy-5-ureidoimidazoline => (S)-(+)-allantoin + CO2 (EC 4.1.1.97; RXN-6201)
   enzyme: 5-hydroxy-2-oxo-4-ureido-2,5-dihydro-1H imidazole-5-carboxylate decarboxylase, encoded by Migut.N01815

Genes (3): Migut.B00068, Migut.A01046, Migut.N01815
